# Carbohydrate metabolism > starch metabolism > degradation > dephosphorylation > phosphoglucan phosphatase (LSF2)

Organism: Oryza brachyantha
Source: MapMan bin assignment (PLAZA 5.0)

Genes assigned to this bin (2):
- LOC102701314 (phosphoglucan phosphatase LSF2, chloroplastic-like)
- OB11G10530

Identifier: 3.2.3.2.2
Parent bin: Carbohydrate metabolism > starch metabolism > degradation > dephosphorylation
